Cell wall polysaccharide biosynthesis in Actinopolyspora mortivallis

Class: Cell wall biogenesis. Proteins placed by automatic annotation (unreviewed entries).

Other members. Genes: CEP50_05580 (A0A2T0GZD2)
